Glutathione biosynthesis in Kribbella soli

Class: Sulfur metabolism. Proteins placed by automatic annotation (unreviewed entries).

Sub-pathway: glutathione from L-cysteine and L-glutamate
Step 2 of 2: glutathione synthase (EC 6.3.2.3). Genes: gshB (E0H45_31375, A0A4V2LYE1)
  gamma-L-glutamyl-L-cysteine + glycine + ATP = glutathione + ADP + phosphate + H(+) [RHEA:13557]
